Organism: Helopsaltes ochotensis. Proteins placed by automatic annotation (unreviewed entries).

Sub-pathway: D-fructose 6-phosphate from N-acetylneuraminate
Step 4 of 5: N-acetylglucosamine-6-phosphate deacetylase (EC 3.5.1.25). Genes: Amdhd2 (LOCOCH_R12647, A0A7L1S537)
  N-acetyl-D-glucosamine 6-phosphate + H2O = D-glucosamine 6-phosphate + acetate [RHEA:22936]

Pathway: N-acetylneuraminate degradation (amino-sugar metabolism) in Helopsaltes ochotensis.
